Organism: Candidatus Thiomargarita nelsonii. Proteins placed by automatic annotation (unreviewed entries).

Sub-pathway: XMP from IMP
Step 1 of 1: IMP dehydrogenase (EC 1.1.1.205). Genes: guaB (PN36_15970, A0A0A6S7V8), guaB (THIOM_000191, A0A176S775)
  IMP + NAD(+) + H2O = XMP + NADH + H(+) [RHEA:11708]

Pathway: XMP biosynthesis via de novo pathway (purine metabolism) in Candidatus Thiomargarita nelsonii.
